Biosynthesis of various plant secondary metabolites - Kosakonia cowanii
KEGG pathway kco00999
Organism: Kosakonia cowanii (Prokaryotes > Bacteria > Enterobacteria > Kosakonia)
Derived from the reference map by orthology, which does not show that the pathway is active here.
Class: Metabolism > Biosynthesis of other secondary metabolites

## Reactions
- L-Methionine => S-Adenosyl-L-methionine. Orthophosphate + Diphosphate + S-Adenosyl-L-methionine <=> ATP + L-Methionine + H2O (R00177, EC 2.5.1.6). Catalysed by S-adenosylmethionine synthetase: BWI95_06265.
- cis-beta-D-Glucosyl-2-hydroxycinnamate => cis-2-Hydroxycinnamate. cis-beta-D-Glucosyl-2-hydroxycinnamate + H2O <=> cis-2-Hydroxycinnamate + D-Glucose (R04998, EC 3.2.1.21). Catalysed by beta-glucosidase: BWI95_20475.
- 3-Dehydroshikimate => 3,5-Dehydroshikimate. 3-Dehydroshikimate + NADP+ <=> 3,5-Dehydroshikimate + NADPH + H+ (R12885, EC 1.1.1.25). Catalysed by shikimate dehydrogenase: BWI95_09995.
